# itga2b
Organism: Danio rerio

Ligands in cell-cell communication lists:
cd40lg: listed by ConnectomeDB2025; inferred from the human pair; PMID 11875495, 22461623
fbln2: listed by ConnectomeDB2025; inferred from the human pair; PMID 7543056
fga: listed by ConnectomeDB2025; inferred from the human pair; PMID 15031111, 23551977
fgb: listed by ConnectomeDB2025; inferred from the human pair; PMID 15031111, 23551977
fgg: listed by ConnectomeDB2025; inferred from the human pair; PMID 15031111, 15378069, 18710925, 2018974, 23551977, 26631735
fn1b: listed by ConnectomeDB2025; inferred from the human pair; PMID 15031111, 26631735, 8663002
l1camb: listed by ConnectomeDB2025; inferred from the human pair; PMID 9396761
reln: listed by ConnectomeDB2025; inferred from the human pair; PMID 28943410
si:ch73-208g10.1: listed by ConnectomeDB2025; inferred from the human pair; PMID 15355350
thbs1a: listed by ConnectomeDB2025; inferred from the human pair; PMID 9169439
vtna: listed by ConnectomeDB2025; inferred from the human pair; PMID 1692034
vwf: listed by ConnectomeDB2025; inferred from the human pair; PMID 1737795